MapMan bin: Lipid metabolism > lipid trafficking > endoplasmic reticulum-plastid lipid transfer > TGD lipid importer complex > substrate binding component TGD2
Species: Sorghum bicolor
Database: MapMan bin assignment (PLAZA 5.0)
Identifier: 5.8.2.2.2
Parent bin: Lipid metabolism > lipid trafficking > endoplasmic reticulum-plastid lipid transfer > TGD lipid importer complex

Genes assigned to this bin (1):
- LOC8078059 (protein TRIGALACTOSYLDIACYLGLYCEROL 2, chloroplastic)
